Organism: Carica papaya
Source: PlantRegMap
Method: promoter motif matches that lie in conserved elements or pass the FunTFBS conservation filter

Targets with a functional binding site (FunTFBS) (2):
evm.TU.supercontig_145.23, evm.TU.supercontig_49.26

Targets with a motif in a conserved element (19):
evm.TU.supercontig_0.17, evm.TU.supercontig_104.28, evm.TU.supercontig_113.69, evm.TU.supercontig_13.96, evm.TU.supercontig_14.14, evm.TU.supercontig_155.24, evm.TU.supercontig_17.44, evm.TU.supercontig_190.21, evm.TU.supercontig_202.6, evm.TU.supercontig_263.27, evm.TU.supercontig_39.110, evm.TU.supercontig_40.28, evm.TU.supercontig_5.38, evm.TU.supercontig_50.55, evm.TU.supercontig_53.155, evm.TU.supercontig_64.94, evm.TU.supercontig_74.45, evm.TU.supercontig_77.11, evm.TU.supercontig_989.2

Regulon: evm.TU.supercontig_13.181 targets
